Acetyl-CoA biosynthesis in Helicobacter mustelae 12198

Class: Metabolic intermediate biosynthesis. Proteins placed by automatic annotation (unreviewed entries).

Sub-pathway: acetyl-CoA from acetate
Step 1 of 2: acetate kinase (EC 2.7.2.1). Genes: ackA (HMU00350, D3UFM8)
  acetate + ATP = acetyl phosphate + ADP [RHEA:11352]
